# Coenzyme metabolism > phylloquinone biosynthesis

Organism: Glycine max
Source: MapMan bin assignment (PLAZA 5.0)

Coenzyme metabolism > phylloquinone biosynthesis > salvage phytyl-diphosphate biosynthesis (2):
LOC100791489, LOC100818598

Coenzyme metabolism > phylloquinone biosynthesis > isochorismate synthase (ICS) (2):
- ICS1 (isochorismate synthase, chloroplastic)
- LOC100804974 (isochorismate synthase, chloroplastic)

Coenzyme metabolism > phylloquinone biosynthesis > multifunctional phylloquinone biosynthesis protein (PHYLLO) (2):
- LOC100798570 (protein PHYLLO, chloroplastic)
- LOC121173896 (protein PHYLLO, chloroplastic)

Coenzyme metabolism > phylloquinone biosynthesis > 2-succinylbenzoate:CoA ligase (MenE) (2):
- LOC100787691 (2-succinylbenzoate--CoA ligase, chloroplastic/peroxisomal)
- LOC100809925 (2-succinylbenzoate--CoA ligase, chloroplastic/peroxisomal)

Coenzyme metabolism > phylloquinone biosynthesis > 1,4-dihydroxy-2-naphthoyl-CoA synthase (MenB/DHNS) (2):
- LOC100782743 (1,4-dihydroxy-2-naphthoyl-CoA synthase, peroxisomal)
- LOC100807101 (1,4-Dihydroxy-2-naphthoyl-CoA synthase, peroxisomal-like)

Coenzyme metabolism > phylloquinone biosynthesis > 1,4-dihydroxy-2-naphthoyl-CoA thioesterase (MenH/DHNAT) (4):
LOC100783241, LOC100527631, LOC100790693, LOC100527403

Coenzyme metabolism > phylloquinone biosynthesis > 1,4-dihydroxy-2-naphtoate-phytyltransferase (MenA/ABC4) (4):
- LOC100791902 (2-carboxy-1,4-naphthoquinone phytyltransferase, chloroplastic)
- LOC100788238 (2-carboxy-1,4-naphthoquinone phytyltransferase, chloroplastic)
- LOC100790629 (2-carboxy-1,4-naphthoquinone phytyltransferase, chloroplastic)
- LOC100813101 (2-carboxy-1,4-naphthoquinone phytyltransferase, chloroplastic)

Coenzyme metabolism > phylloquinone biosynthesis > 2-phytyl-1,4-naphthoquinone methyltransferase (MenG) (2):
LOC100789973, LOC100789470

Identifier: 7.14
Parent bin: Coenzyme metabolism
Child terms with annotated genes: Coenzyme metabolism > phylloquinone biosynthesis > salvage phytyl-diphosphate biosynthesis (2); Coenzyme metabolism > phylloquinone biosynthesis > isochorismate synthase (ICS) (2); Coenzyme metabolism > phylloquinone biosynthesis > multifunctional phylloquinone biosynthesis protein (PHYLLO) (2); Coenzyme metabolism > phylloquinone biosynthesis > 2-succinylbenzoate:CoA ligase (MenE) (2); Coenzyme metabolism > phylloquinone biosynthesis > 1,4-dihydroxy-2-naphthoyl-CoA synthase (MenB/DHNS) (2); Coenzyme metabolism > phylloquinone biosynthesis > 1,4-dihydroxy-2-naphthoyl-CoA thioesterase (MenH/DHNAT) (4); Coenzyme metabolism > phylloquinone biosynthesis > 1,4-dihydroxy-2-naphtoate-phytyltransferase (MenA/ABC4) (4); Coenzyme metabolism > phylloquinone biosynthesis > 2-phytyl-1,4-naphthoquinone methyltransferase (MenG) (2)
